One subsystem of modelBC (27410/27410-2020-group-project-group-7_vibrio-natriegens), a genome-scale metabolic model of Vibrio natriegens NBRC 15636 = ATCC 14048 = DSM 759: 4 reactions and 1 gene.
The model file names no subsystems; reactions are grouped by the subsystem or pathway that their identifiers have in BiGG, VMH, KEGG or MetaCyc, so a group may be only a fragment of its pathway.

1. 4 carboxy 2 hydroxymuconate 6 semialdehyde dehydrogenase, EC 1.2.1.60
   H2O + NAD+ + 2-Hydroxy-5-carboxymethylmuconate-Semialdehyde -> 2 H+ + NADH + 5-Carboxymethyl-2-hydroxymuconate  (cytosol)

2. 5 carboxymethyl 2 hydroxymuconate delta isomerase, EC 5.3.3.10
   5-Carboxymethyl-2-hydroxymuconate -> 5-Carboxy-2-oxohept-3-enedioate  (cytosol)

3. 2-hydroxyhepta-2,4-diene-1,7-dioate isomerase
   2-Hydroxyhepta-2-4-dienedioate <-> 2-Oxohept-3-ene-1,7-dioate  (cytosol)
   Genes: WP_020335309.1

4. 2-oxo-hept-3-ene-1,7-dioate hydratase, EC 4.2.1.-
   H2O + 2-Oxohept-3-ene-1,7-dioate -> 2,4-Dihydroxyhept-2-enedioate  (cytosol)

Subsystem: Tyrosine metabolism